Aliivibrio_sp__S50_bc45__testmultiplegenomes_RAST_fbamodel_SEED_model (TheMEMOLab/SalmonMicrobialGenomeAtlas_SMGA): Peptidoglycan biosynthesis
Organism: Aliivibrio sp.
7 reactions and 5 genes.
The model file names no subsystems; reactions are grouped by the subsystem or pathway that their identifiers have in BiGG, VMH, KEGG or MetaCyc, so a group may be only a fragment of its pathway.

reaction | equation | compartment | EC | gene rule | PMID
UDP-N-acetylmuramoyl-L-alanyl-D-glutamyl-L-lysine:alanyl-D-alanine | ATP + Ala-Ala + UDP-N-acetylmuramoyl-L-alanyl-gamma-D-glutamyl-L-lysine -> ADP + Phosphate + H+ + UDPMurAc(oyl-L-Ala-D-gamma-Glu-L-Lys-D-Ala-D-Ala) | cytosol_0 | 6.3.2.10 | Aliivibrio_sp._S50_bc45__testmultiplegenomes.RAST.CDS.910 | -
UDPMurAcoyl L Ala D gamma Glu L Lys D Ala D Ala undecaprenyl phosphate phospho N acetylmuramoyl pentapeptide transferase | Undecaprenylphosphate + UDPMurAc(oyl-L-Ala-D-gamma-Glu-L-Lys-D-Ala-D-Ala) <-> UMP + MurAc(oyl-L-Ala-D-gamma-Glu-L-Lys-D-Ala-D-Ala)-diphospho- undecaprenol | cytosol_0 | 2.7.8.13 | Aliivibrio_sp._S50_bc45__testmultiplegenomes.RAST.CDS.911 | -
UDP N acetylmuramoyl L alanyl gamma D glutamyl meso 2 6 diaminopimeloyl D alanyl D alanine undecaprenyl phosphate phospho N acetylmuramoyl pentapeptide transferase | Undecaprenylphosphate + UDP-N-acetylmuramoyl-L-alanyl-D-glutamyl-6-carboxy-L-lysyl-D-alanyl- D-alanine <-> UMP + Undecaprenyl-diphospho-N-acetylmuramoyl-L-alanyl-D-glutamyl-meso-2-6-diaminopimeloyl-D-alanyl-D-alanine | cytosol_0 | 2.7.8.13 | Aliivibrio_sp._S50_bc45__testmultiplegenomes.RAST.CDS.911 | -
UDP N acetyl D glucosamine undecaprenyl diphospho N acetylmuramoyl L alanyl gamma D glutamyl meso 2 6 diaminopimeloyl D alanyl D alanine 4 beta N acetylglucosaminlytransferase | UDP-N-acetylglucosamine + Undecaprenyl-diphospho-N-acetylmuramoyl-L-alanyl-D-glutamyl-meso-2-6-diaminopimeloyl-D-alanyl-D-alanine <-> UDP + Undecaprenyl-diphospho-N-acetylmuramoyl--N-acetylglucosamine-L-ala-D-glu-meso-2-6-diaminopimeloyl-D-ala-D-ala | cytosol_0 | 2.4.1.227 | Aliivibrio_sp._S50_bc45__testmultiplegenomes.RAST.CDS.914 | -
UDP N acetyl D glucosamine N acetyl alpha D muramyloyl L Ala gamma D Glu L Lys D Ala D Ala diphosphoundecaprenol 4 beta N acetylglucosaminlytransferase | UDP-N-acetylglucosamine + MurAc(oyl-L-Ala-D-gamma-Glu-L-Lys-D-Ala-D-Ala)-diphospho- undecaprenol <-> UDP + Undecaprenyl-diphospho-N-acetylmuramoyl-(N-acetylglucosamine)-L-alanyl-gamma-D-glutamyl-L-lysyl-D-alanyl-D-alanine | cytosol_0 | 2.4.1.227 | Aliivibrio_sp._S50_bc45__testmultiplegenomes.RAST.CDS.914 | -
Undecaprenyl diphospho N acetylmuramoyl N acetylglucosamine L alanyl gamma D glutamyl L lysyl D alanyl D alanine ammonia ligase ADP forming | ATP + NH3 + Undecaprenyl-diphospho-N-acetylmuramoyl-(N-acetylglucosamine)-L-alanyl-gamma-D-glutamyl-L-lysyl-D-alanyl-D-alanine -> ADP + Phosphate + H+ + Undecaprenyl-diphospho-N-acetylmuramoyl-(N-acetylglucosamine)-L-alanyl-D-isoglutaminyl-L-lysyl-D-alanyl-D-alanine | cytosol_0 | 6.3.5.- | Aliivibrio_sp._S50_bc45__testmultiplegenomes.RAST.CDS.624 | -
Undecaprenyl-diphosphate phosphohydrolase | H2O + Bactoprenyl diphosphate -> Phosphate + 2 H+ + Undecaprenylphosphate | cytosol_0 | 3.6.1.27 | Aliivibrio_sp._S50_bc45__testmultiplegenomes.RAST.CDS.200 | -

Genes: Aliivibrio_sp._S50_bc45__testmultiplegenomes.RAST.CDS.914, Aliivibrio_sp._S50_bc45__testmultiplegenomes.RAST.CDS.911, Aliivibrio_sp._S50_bc45__testmultiplegenomes.RAST.CDS.624, Aliivibrio_sp._S50_bc45__testmultiplegenomes.RAST.CDS.910, Aliivibrio_sp._S50_bc45__testmultiplegenomes.RAST.CDS.200